Organism: Zea mays Oh43
Source: MaizeGDB_E2P2_Oh43 E2P2 pathway table (computationally predicted pathway/genome database)

Reactions in order:
1. GMP + H2O => guanosine + phosphate (EC 3.1.3.5)
   enzyme: 5'-nucleotidase, encoded by Zm00039ab059600, Zm00039ab156940, Zm00039ab223310, Zm00039ab308700, Zm00039ab319920, Zm00039ab340830, Zm00039ab369360
2. guanosine + H2O => D-ribofuranose + guanine (EC 3.2.2.1)
   enzyme: purine nucleosidase, encoded by Zm00039ab096730
3. H+ + H2O + guanine => xanthine + ammonium (EC 3.5.4.3)
   enzyme: guanine deaminase, encoded by Zm00039ab063730, Zm00039ab097420, Zm00039ab173940, Zm00039ab310130, Zm00039ab310160
4. xanthine + NAD+ + H2O <=> urate + NADH + H+ (EC 1.17.1.4)
   enzyme: xanthine dehydrogenase, encoded by Zm00039ab003420, Zm00039ab021350, Zm00039ab045770, Zm00039ab420280

Genes (17): Zm00039ab059600, Zm00039ab156940, Zm00039ab223310, Zm00039ab308700, Zm00039ab319920, Zm00039ab340830, Zm00039ab369360, Zm00039ab096730, Zm00039ab063730, Zm00039ab097420, Zm00039ab173940, Zm00039ab310130, Zm00039ab310160, Zm00039ab003420, Zm00039ab021350, Zm00039ab045770, Zm00039ab420280

This is the pathway guanosine nucleotides degradation II

Identifier: PWY-6606
Pathway class: Guanosine Nucleotide Degradation
Evidence in the reference record: computational

Summary (from the reference record of this pathway):
General Background The distinction between nucleoside degradation and salvage is not always straight forward. A general rule is that degradation pathways start with the nucleotide forms and convert them to simpler forms, eventually leading to complete mineralization, while salvage pathways start with either the nucleoside or the free base form, and convert those to the nucleotide forms. Nucleotide recycling is achieved by a combination of both types - a nucleotide is partially degraded via a degradation pathway, but the products are shuttled into a salvage pathway rather then towrds complete mineralization. About This Pathway In most plants, purine nucleotides are completely degraded to CO2 and ammonia via the ureides S-allantoin and allantoate. This degradation proceeds via the intermediates xanthine and urate. The initial step of GMP degradation in this pathway is the conversion of GMP to guanosine, which can be degraded to xanthine via guanine. The enzyme that converts guanosine to guanine, guanosine deaminase, has been reported in fungi [PMID 7551735] and green plants. A different route from guanosine to xanthine is described in guanosine nucleotides degradation I. xanthine is converted to urate by xanthine dehydrogenase [PMID 14726515], and the latter is converted to S-allantoin as described in urate degradation to allantoin. This plant/fungal pathway is very similar to that found in mammals. However, mammals do not have the enzyme guanosine deaminase (EC 3.5.4.15) and instead use purine nucleoside phosphorylase (EC 2.4.2.1) [PMID 14725335] (see pathway guanosine nucleotides degradation III).
